One subsystem of EMBL GEMs Alkalispirochaeta odontotermitis JC202, a genome-scale metabolic model of Alkalispirochaeta odontotermitis JC202: 6 reactions and 5 genes.
The model file names no subsystems; reactions are grouped by the subsystem or pathway that their identifiers have in BiGG, VMH, KEGG or MetaCyc, so a group may be only a fragment of its pathway.

reaction | equation | compartment | EC | gene rule | PMID
Isocitrate lyase | Isocitrate => Glyoxylate + Succinate | cytosol | 4.1.3.1 | WP_081949877.1 | -
Malic enzyme (NAD) | L-Malate + NAD+ => CO2 + NADH + Pyruvate | cytosol | 1.1.1.39 | WP_037561266.1 | -
Malic enzyme (NADP) | L-Malate + NADP+ => CO2 + NADPH + Pyruvate | cytosol | 1.1.1.40 | WP_037561266.1 | -
Inorganic diphosphatase | H2O + Diphosphate => H+ + 2 Phosphate | cytosol | 3.6.1.1 | WP_037564045.1 or WP_052080022.1 | -
Inorganic triphosphatase | H2O + Inorganic triphosphate => H+ + Phosphate + Diphosphate | cytosol | 3.6.1.25 | WP_037564045.1 | -
Phosphoenolpyruvate carboxykinase | ATP + Oxaloacetate => ADP + CO2 + Phosphoenolpyruvate | cytosol | 4.1.1.49 | WP_037563575.1 | -

Genes: WP_081949877.1, WP_037561266.1, WP_037564045.1, WP_052080022.1, WP_037563575.1

Subsystem: Anaplerotic Reactions